Organism: Spirodela polyrhiza
Source: MapMan bin assignment (MapMan store resource 545)

Genes assigned to this bin (1):
- spipo20g0012600

MapMan bin: External stimuli response > salinity > SOS (Salt Overly Sensitive) signalling pathway > sodium:proton antiporter (SOS1)
Identifier: 26.6.1.2
Parent bin: External stimuli response > salinity > SOS (Salt Overly Sensitive) signalling pathway
